Organism: Citrus sinensis
Source: PlantRegMap
Method: promoter scan with the factor's binding motif, no further support

Genes with the motif in their promoter (1226):
orange1.1g000057m.g, orange1.1g000086m.g, orange1.1g000112m.g, orange1.1g000115m.g, orange1.1g000179m.g, orange1.1g000258m.g, orange1.1g000329m.g, orange1.1g000376m.g, orange1.1g000436m.g, orange1.1g000475m.g, orange1.1g000495m.g, orange1.1g000507m.g, orange1.1g000624m.g, orange1.1g000734m.g, orange1.1g000785m.g, orange1.1g000824m.g, orange1.1g000878m.g, orange1.1g000881m.g, orange1.1g000884m.g, orange1.1g000940m.g, orange1.1g000969m.g, orange1.1g001054m.g, orange1.1g001056m.g, orange1.1g001118m.g, orange1.1g001156m.g,
orange1.1g001225m.g, orange1.1g001242m.g, orange1.1g001256m.g, orange1.1g001263m.g, orange1.1g001266m.g, orange1.1g001271m.g, orange1.1g001285m.g, orange1.1g001339m.g, orange1.1g001387m.g, orange1.1g001404m.g, orange1.1g001441m.g, orange1.1g001449m.g, orange1.1g001465m.g, orange1.1g001479m.g, orange1.1g001559m.g, orange1.1g001617m.g, orange1.1g001658m.g, orange1.1g001665m.g, orange1.1g001751m.g, orange1.1g001813m.g, orange1.1g001966m.g, orange1.1g002041m.g, orange1.1g002043m.g, orange1.1g002068m.g, orange1.1g002078m.g,
orange1.1g002079m.g, orange1.1g002139m.g, orange1.1g002276m.g, orange1.1g002376m.g, orange1.1g002466m.g, orange1.1g002488m.g, orange1.1g002522m.g, orange1.1g002625m.g, orange1.1g002750m.g, orange1.1g002782m.g, orange1.1g002824m.g, orange1.1g002877m.g, orange1.1g002886m.g, orange1.1g002948m.g, orange1.1g002950m.g, orange1.1g003025m.g, orange1.1g003028m.g, orange1.1g003090m.g, orange1.1g003115m.g, orange1.1g003169m.g, orange1.1g003206m.g, orange1.1g003241m.g, orange1.1g003295m.g, orange1.1g003362m.g, orange1.1g003416m.g,
orange1.1g003473m.g, orange1.1g003500m.g, orange1.1g003567m.g, orange1.1g003663m.g, orange1.1g003719m.g, orange1.1g003744m.g, orange1.1g003896m.g, orange1.1g003905m.g, orange1.1g003953m.g, orange1.1g003973m.g, orange1.1g003977m.g, orange1.1g003992m.g, orange1.1g003994m.g, orange1.1g004033m.g, orange1.1g004084m.g, orange1.1g004109m.g, orange1.1g004115m.g, orange1.1g004120m.g, orange1.1g004129m.g, orange1.1g004218m.g, orange1.1g004340m.g, orange1.1g004349m.g, orange1.1g004393m.g, orange1.1g004453m.g, orange1.1g004514m.g,
orange1.1g004568m.g, orange1.1g004628m.g, orange1.1g004663m.g, orange1.1g004666m.g, orange1.1g004687m.g, orange1.1g004736m.g, orange1.1g004762m.g, orange1.1g004829m.g, orange1.1g004869m.g, orange1.1g004919m.g, orange1.1g004923m.g, orange1.1g004954m.g, orange1.1g005003m.g, orange1.1g005031m.g, orange1.1g005032m.g, orange1.1g005085m.g, orange1.1g005092m.g, orange1.1g005099m.g, orange1.1g005105m.g, orange1.1g005129m.g, orange1.1g005158m.g, orange1.1g005174m.g, orange1.1g005187m.g, orange1.1g005243m.g, orange1.1g005344m.g,
orange1.1g005363m.g, orange1.1g005373m.g, orange1.1g005469m.g, orange1.1g005564m.g, orange1.1g005610m.g, orange1.1g005620m.g, orange1.1g005657m.g, orange1.1g005693m.g, orange1.1g005735m.g, orange1.1g005803m.g, orange1.1g005837m.g, orange1.1g005862m.g, orange1.1g005863m.g, orange1.1g005874m.g, orange1.1g005934m.g, orange1.1g006016m.g, orange1.1g006045m.g, orange1.1g006103m.g, orange1.1g006131m.g, orange1.1g006141m.g, orange1.1g006252m.g, orange1.1g006282m.g, orange1.1g006288m.g, orange1.1g006290m.g, orange1.1g006359m.g,
orange1.1g006412m.g, orange1.1g006464m.g, orange1.1g006506m.g, orange1.1g006559m.g, orange1.1g006592m.g, orange1.1g006615m.g, orange1.1g006621m.g, orange1.1g006692m.g, orange1.1g006695m.g, orange1.1g006717m.g, orange1.1g006771m.g, orange1.1g006835m.g, orange1.1g006875m.g, orange1.1g006971m.g, orange1.1g006986m.g, orange1.1g006998m.g, orange1.1g007050m.g, orange1.1g007114m.g, orange1.1g007133m.g, orange1.1g007159m.g, orange1.1g007165m.g, orange1.1g007197m.g, orange1.1g007216m.g, orange1.1g007253m.g, orange1.1g007291m.g,
orange1.1g007327m.g, orange1.1g007330m.g, orange1.1g007455m.g, orange1.1g007486m.g, orange1.1g007558m.g, orange1.1g007588m.g, orange1.1g007598m.g, orange1.1g007668m.g, orange1.1g007776m.g, orange1.1g007799m.g, orange1.1g007812m.g, orange1.1g007817m.g, orange1.1g007892m.g, orange1.1g007921m.g, orange1.1g007956m.g, orange1.1g007960m.g, orange1.1g007975m.g, orange1.1g007982m.g, orange1.1g008030m.g, orange1.1g008047m.g, orange1.1g008048m.g, orange1.1g008089m.g, orange1.1g008096m.g, orange1.1g008110m.g, orange1.1g008143m.g,
orange1.1g008155m.g, orange1.1g008178m.g, orange1.1g008290m.g, orange1.1g008295m.g, orange1.1g008308m.g, orange1.1g008424m.g, orange1.1g008471m.g, orange1.1g008482m.g, orange1.1g008624m.g, orange1.1g008637m.g, orange1.1g008651m.g, orange1.1g008832m.g, orange1.1g008942m.g, orange1.1g008953m.g, orange1.1g009018m.g, orange1.1g009022m.g, orange1.1g009040m.g, orange1.1g009080m.g, orange1.1g009083m.g, orange1.1g009118m.g, orange1.1g009144m.g, orange1.1g009204m.g, orange1.1g009225m.g, orange1.1g009229m.g, orange1.1g009232m.g,
orange1.1g009233m.g, orange1.1g009264m.g, orange1.1g009268m.g, orange1.1g009301m.g, orange1.1g009334m.g, orange1.1g009380m.g, orange1.1g009516m.g, orange1.1g009527m.g, orange1.1g009544m.g, orange1.1g009820m.g, orange1.1g009867m.g, orange1.1g009872m.g, orange1.1g009913m.g, orange1.1g009935m.g, orange1.1g009984m.g, orange1.1g009986m.g, orange1.1g010004m.g, orange1.1g010047m.g, orange1.1g010062m.g, orange1.1g010092m.g, orange1.1g010118m.g, orange1.1g010119m.g, orange1.1g010123m.g, orange1.1g010127m.g, orange1.1g010193m.g,
orange1.1g010230m.g, orange1.1g010268m.g, orange1.1g010273m.g, orange1.1g010335m.g, orange1.1g010343m.g, orange1.1g010380m.g, orange1.1g010437m.g, orange1.1g010440m.g, orange1.1g010460m.g, orange1.1g010500m.g, orange1.1g010551m.g, orange1.1g010577m.g, orange1.1g010640m.g, orange1.1g010664m.g, orange1.1g010716m.g, orange1.1g010748m.g, orange1.1g010804m.g, orange1.1g010816m.g, orange1.1g010823m.g, orange1.1g010868m.g, orange1.1g010883m.g, orange1.1g010896m.g, orange1.1g010908m.g, orange1.1g010911m.g, orange1.1g010974m.g,
orange1.1g011107m.g, orange1.1g011112m.g, orange1.1g011148m.g, orange1.1g011173m.g, orange1.1g011189m.g, orange1.1g011258m.g, orange1.1g011260m.g, orange1.1g011306m.g, orange1.1g011329m.g, orange1.1g011371m.g, orange1.1g011423m.g, orange1.1g011471m.g, orange1.1g011481m.g, orange1.1g011494m.g, orange1.1g011551m.g, orange1.1g011581m.g, orange1.1g011623m.g, orange1.1g011642m.g, orange1.1g011678m.g, orange1.1g011707m.g, orange1.1g011711m.g, orange1.1g011721m.g, orange1.1g011756m.g, orange1.1g011775m.g, orange1.1g011805m.g,
orange1.1g011817m.g, orange1.1g011818m.g, orange1.1g011821m.g, orange1.1g011823m.g, orange1.1g011867m.g, orange1.1g011872m.g, orange1.1g011877m.g, orange1.1g011939m.g, orange1.1g011942m.g, orange1.1g012004m.g, orange1.1g012038m.g, orange1.1g012056m.g, orange1.1g012057m.g, orange1.1g012090m.g, orange1.1g012131m.g, orange1.1g012179m.g, orange1.1g012205m.g, orange1.1g012245m.g, orange1.1g012280m.g, orange1.1g012298m.g, orange1.1g012383m.g, orange1.1g012424m.g, orange1.1g012448m.g, orange1.1g012581m.g, orange1.1g012618m.g,
orange1.1g012625m.g, orange1.1g012654m.g, orange1.1g012672m.g, orange1.1g012686m.g, orange1.1g012750m.g, orange1.1g012762m.g, orange1.1g012763m.g, orange1.1g012811m.g, orange1.1g013011m.g, orange1.1g013028m.g, orange1.1g013038m.g, orange1.1g013075m.g, orange1.1g013076m.g, orange1.1g013108m.g, orange1.1g013114m.g, orange1.1g013118m.g, orange1.1g013181m.g, orange1.1g013197m.g, orange1.1g013239m.g, orange1.1g013264m.g, orange1.1g013305m.g, orange1.1g013320m.g, orange1.1g013332m.g, orange1.1g013342m.g, orange1.1g013389m.g,
orange1.1g013446m.g, orange1.1g013533m.g, orange1.1g013535m.g, orange1.1g013572m.g, orange1.1g013626m.g, orange1.1g013684m.g, orange1.1g013717m.g, orange1.1g013763m.g, orange1.1g013928m.g, orange1.1g013973m.g, orange1.1g014000m.g, orange1.1g014079m.g, orange1.1g014118m.g, orange1.1g014186m.g, orange1.1g014216m.g, orange1.1g014251m.g, orange1.1g014326m.g, orange1.1g014329m.g, orange1.1g014353m.g, orange1.1g014368m.g, orange1.1g014400m.g, orange1.1g014415m.g, orange1.1g014421m.g, orange1.1g014423m.g, orange1.1g014440m.g,
orange1.1g014480m.g, orange1.1g014482m.g, orange1.1g014493m.g, orange1.1g014522m.g, orange1.1g014547m.g, orange1.1g014598m.g, orange1.1g014612m.g, orange1.1g014650m.g, orange1.1g014782m.g, orange1.1g014800m.g, orange1.1g014813m.g, orange1.1g014817m.g, orange1.1g014829m.g, orange1.1g014854m.g, orange1.1g014877m.g, orange1.1g014920m.g, orange1.1g015005m.g, orange1.1g015135m.g, orange1.1g015164m.g, orange1.1g015255m.g, orange1.1g015328m.g, orange1.1g015372m.g, orange1.1g015427m.g, orange1.1g015428m.g, orange1.1g015435m.g,
orange1.1g015439m.g, orange1.1g015442m.g, orange1.1g015468m.g, orange1.1g015495m.g, orange1.1g015519m.g, orange1.1g015579m.g, orange1.1g015658m.g, orange1.1g015735m.g, orange1.1g015750m.g, orange1.1g015755m.g, orange1.1g015767m.g, orange1.1g015769m.g, orange1.1g015797m.g, orange1.1g015823m.g, orange1.1g015861m.g, orange1.1g016125m.g, orange1.1g016137m.g, orange1.1g016160m.g, orange1.1g016178m.g, orange1.1g016186m.g, orange1.1g016199m.g, orange1.1g016259m.g, orange1.1g016330m.g, orange1.1g016348m.g, orange1.1g016359m.g,
orange1.1g016370m.g, orange1.1g016387m.g, orange1.1g016422m.g, orange1.1g016454m.g, orange1.1g016512m.g, orange1.1g016587m.g, orange1.1g016635m.g, orange1.1g016775m.g, orange1.1g016784m.g, orange1.1g016791m.g, orange1.1g016861m.g, orange1.1g016941m.g, orange1.1g017010m.g, orange1.1g017017m.g, orange1.1g017046m.g, orange1.1g017118m.g, orange1.1g017129m.g, orange1.1g017194m.g, orange1.1g017195m.g, orange1.1g017213m.g, orange1.1g017256m.g, orange1.1g017373m.g, orange1.1g017413m.g, orange1.1g017479m.g, orange1.1g017540m.g,
orange1.1g017578m.g, orange1.1g017611m.g, orange1.1g017629m.g, orange1.1g017665m.g, orange1.1g017709m.g, orange1.1g017819m.g, orange1.1g017823m.g, orange1.1g017854m.g, orange1.1g017862m.g, orange1.1g017901m.g, orange1.1g018088m.g, orange1.1g018121m.g, orange1.1g018142m.g, orange1.1g018194m.g, orange1.1g018218m.g, orange1.1g018223m.g, orange1.1g018267m.g, orange1.1g018336m.g, orange1.1g018369m.g, orange1.1g018414m.g, orange1.1g018478m.g, orange1.1g018496m.g, orange1.1g018508m.g, orange1.1g018517m.g, orange1.1g018528m.g,
orange1.1g018775m.g, orange1.1g018791m.g, orange1.1g018868m.g, orange1.1g018916m.g, orange1.1g018944m.g, orange1.1g018992m.g, orange1.1g019011m.g, orange1.1g019035m.g, orange1.1g019036m.g, orange1.1g019038m.g, orange1.1g019104m.g, orange1.1g019123m.g, orange1.1g019125m.g, orange1.1g019151m.g, orange1.1g019162m.g, orange1.1g019165m.g, orange1.1g019168m.g, orange1.1g019193m.g, orange1.1g019278m.g, orange1.1g019284m.g, orange1.1g019293m.g, orange1.1g019321m.g, orange1.1g019345m.g, orange1.1g019365m.g, orange1.1g019368m.g,
orange1.1g019413m.g, orange1.1g019437m.g, orange1.1g019445m.g, orange1.1g019479m.g, orange1.1g019546m.g, orange1.1g019630m.g, orange1.1g019647m.g, orange1.1g019760m.g, orange1.1g019846m.g, orange1.1g019849m.g, orange1.1g019871m.g, orange1.1g019981m.g, orange1.1g020041m.g, orange1.1g020068m.g, orange1.1g020107m.g, orange1.1g020109m.g, orange1.1g020225m.g, orange1.1g020230m.g, orange1.1g020273m.g, orange1.1g020294m.g, orange1.1g020314m.g, orange1.1g020387m.g, orange1.1g020404m.g, orange1.1g020421m.g, orange1.1g020430m.g,
orange1.1g020447m.g, orange1.1g020582m.g, orange1.1g020799m.g, orange1.1g020905m.g, orange1.1g020960m.g, orange1.1g021099m.g, orange1.1g021184m.g, orange1.1g021202m.g, orange1.1g021205m.g, orange1.1g021241m.g, orange1.1g021247m.g, orange1.1g021254m.g, orange1.1g021272m.g, orange1.1g021283m.g, orange1.1g021309m.g, orange1.1g021321m.g, orange1.1g021381m.g, orange1.1g021436m.g, orange1.1g021456m.g, orange1.1g021471m.g, orange1.1g021498m.g, orange1.1g021502m.g, orange1.1g021590m.g, orange1.1g021656m.g, orange1.1g021714m.g,
orange1.1g021766m.g, orange1.1g021826m.g, orange1.1g021866m.g, orange1.1g022048m.g, orange1.1g022116m.g, orange1.1g022177m.g, orange1.1g022181m.g, orange1.1g022221m.g, orange1.1g022238m.g, orange1.1g022333m.g, orange1.1g022334m.g, orange1.1g022412m.g, orange1.1g022424m.g, orange1.1g022473m.g, orange1.1g022530m.g, orange1.1g022553m.g, orange1.1g022645m.g, orange1.1g022663m.g, orange1.1g022688m.g, orange1.1g022691m.g, orange1.1g022711m.g, orange1.1g022740m.g, orange1.1g022816m.g, orange1.1g022834m.g, orange1.1g022867m.g,
orange1.1g022907m.g, orange1.1g023008m.g, orange1.1g023074m.g, orange1.1g023114m.g, orange1.1g023137m.g, orange1.1g023147m.g, orange1.1g023155m.g, orange1.1g023175m.g, orange1.1g023190m.g, orange1.1g023205m.g, orange1.1g023210m.g, orange1.1g023325m.g, orange1.1g023422m.g, orange1.1g023433m.g, orange1.1g023527m.g, orange1.1g023572m.g, orange1.1g023656m.g, orange1.1g023837m.g, orange1.1g023982m.g, orange1.1g023992m.g, orange1.1g024013m.g, orange1.1g024067m.g, orange1.1g024143m.g, orange1.1g024147m.g, orange1.1g024243m.g,
orange1.1g024265m.g, orange1.1g024489m.g, orange1.1g024633m.g, orange1.1g024653m.g, orange1.1g024675m.g, orange1.1g024710m.g, orange1.1g024728m.g, orange1.1g024783m.g, orange1.1g024842m.g, orange1.1g024940m.g, orange1.1g024974m.g, orange1.1g025078m.g, orange1.1g025092m.g, orange1.1g025105m.g, orange1.1g025155m.g, orange1.1g025190m.g, orange1.1g025205m.g, orange1.1g025281m.g, orange1.1g025287m.g, orange1.1g025297m.g, orange1.1g025415m.g, orange1.1g025422m.g, orange1.1g025479m.g, orange1.1g025540m.g, orange1.1g025548m.g,
orange1.1g025588m.g, orange1.1g025681m.g, orange1.1g025698m.g, orange1.1g025719m.g, orange1.1g025742m.g, orange1.1g025770m.g, orange1.1g025777m.g, orange1.1g025796m.g, orange1.1g025946m.g, orange1.1g025953m.g, orange1.1g025990m.g, orange1.1g026011m.g, orange1.1g026096m.g, orange1.1g026103m.g, orange1.1g026105m.g, orange1.1g026210m.g, orange1.1g026212m.g, orange1.1g026214m.g, orange1.1g026253m.g, orange1.1g026325m.g, orange1.1g026411m.g, orange1.1g026416m.g, orange1.1g026435m.g, orange1.1g026455m.g, orange1.1g026469m.g,
orange1.1g026507m.g, orange1.1g026573m.g, orange1.1g026606m.g, orange1.1g026696m.g, orange1.1g026721m.g, orange1.1g026739m.g, orange1.1g026771m.g, orange1.1g026780m.g, orange1.1g026811m.g, orange1.1g026871m.g, orange1.1g026949m.g, orange1.1g026954m.g, orange1.1g026986m.g, orange1.1g026987m.g, orange1.1g027005m.g, orange1.1g027072m.g, orange1.1g027074m.g, orange1.1g027165m.g, orange1.1g027214m.g, orange1.1g027237m.g, orange1.1g027239m.g, orange1.1g027307m.g, orange1.1g027376m.g, orange1.1g027515m.g, orange1.1g027521m.g,
orange1.1g027529m.g, orange1.1g027531m.g, orange1.1g027565m.g, orange1.1g027680m.g, orange1.1g027751m.g, orange1.1g027763m.g, orange1.1g027771m.g, orange1.1g027870m.g, orange1.1g027908m.g, orange1.1g027929m.g, orange1.1g027975m.g, orange1.1g028060m.g, orange1.1g028066m.g, orange1.1g028106m.g, orange1.1g028123m.g, orange1.1g028130m.g, orange1.1g028133m.g, orange1.1g028138m.g, orange1.1g028195m.g, orange1.1g028217m.g, orange1.1g028225m.g, orange1.1g028358m.g, orange1.1g028363m.g, orange1.1g028532m.g, orange1.1g028694m.g,
orange1.1g028704m.g, orange1.1g028735m.g, orange1.1g028788m.g, orange1.1g028792m.g, orange1.1g028807m.g, orange1.1g028863m.g, orange1.1g028872m.g, orange1.1g029051m.g, orange1.1g029068m.g, orange1.1g029175m.g, orange1.1g029191m.g, orange1.1g029220m.g, orange1.1g029249m.g, orange1.1g029313m.g, orange1.1g029378m.g, orange1.1g029396m.g, orange1.1g029400m.g, orange1.1g029496m.g, orange1.1g029693m.g, orange1.1g029778m.g, orange1.1g029795m.g, orange1.1g029824m.g, orange1.1g029853m.g, orange1.1g029885m.g, orange1.1g029982m.g,
orange1.1g030050m.g, orange1.1g030069m.g, orange1.1g030143m.g, orange1.1g030409m.g, orange1.1g030421m.g, orange1.1g030448m.g, orange1.1g030468m.g, orange1.1g030480m.g, orange1.1g030612m.g, orange1.1g030668m.g, orange1.1g030692m.g, orange1.1g030717m.g, orange1.1g030766m.g, orange1.1g030868m.g, orange1.1g030902m.g, orange1.1g030910m.g, orange1.1g030957m.g, orange1.1g030972m.g, orange1.1g031040m.g, orange1.1g031166m.g, orange1.1g031370m.g, orange1.1g031371m.g, orange1.1g031389m.g, orange1.1g031432m.g, orange1.1g031458m.g,
orange1.1g031460m.g, orange1.1g031500m.g, orange1.1g031575m.g, orange1.1g031636m.g, orange1.1g031651m.g, orange1.1g031707m.g, orange1.1g031714m.g, orange1.1g031759m.g, orange1.1g031783m.g, orange1.1g031786m.g, orange1.1g031790m.g, orange1.1g031795m.g, orange1.1g031812m.g, orange1.1g031826m.g, orange1.1g031851m.g, orange1.1g031883m.g, orange1.1g031895m.g, orange1.1g031898m.g, orange1.1g031916m.g, orange1.1g031927m.g, orange1.1g031973m.g, orange1.1g031981m.g, orange1.1g032000m.g, orange1.1g032080m.g, orange1.1g032103m.g,
orange1.1g032125m.g, orange1.1g032151m.g, orange1.1g032156m.g, orange1.1g032157m.g, orange1.1g032207m.g, orange1.1g032230m.g, orange1.1g032234m.g, orange1.1g032245m.g, orange1.1g032258m.g, orange1.1g032279m.g, orange1.1g032330m.g, orange1.1g032338m.g, orange1.1g032372m.g, orange1.1g032375m.g, orange1.1g032494m.g, orange1.1g032553m.g, orange1.1g032555m.g, orange1.1g032600m.g, orange1.1g032618m.g, orange1.1g032633m.g, orange1.1g032658m.g, orange1.1g032691m.g, orange1.1g032693m.g, orange1.1g032746m.g, orange1.1g032752m.g,
orange1.1g032804m.g, orange1.1g032811m.g, orange1.1g032876m.g, orange1.1g033014m.g, orange1.1g033034m.g, orange1.1g033065m.g, orange1.1g033081m.g, orange1.1g033099m.g, orange1.1g033116m.g, orange1.1g033158m.g, orange1.1g033220m.g, orange1.1g033239m.g, orange1.1g033266m.g, orange1.1g033375m.g, orange1.1g033396m.g, orange1.1g033431m.g, orange1.1g033454m.g, orange1.1g033507m.g, orange1.1g033511m.g, orange1.1g033540m.g, orange1.1g033624m.g, orange1.1g033663m.g, orange1.1g033760m.g, orange1.1g033761m.g, orange1.1g033795m.g,
orange1.1g033826m.g, orange1.1g033832m.g, orange1.1g033867m.g, orange1.1g033905m.g, orange1.1g034081m.g, orange1.1g034135m.g, orange1.1g034154m.g, orange1.1g034187m.g, orange1.1g034261m.g, orange1.1g034302m.g, orange1.1g034342m.g, orange1.1g034361m.g, orange1.1g034381m.g, orange1.1g034402m.g, orange1.1g034427m.g, orange1.1g034455m.g, orange1.1g034458m.g, orange1.1g034486m.g, orange1.1g034500m.g, orange1.1g034519m.g, orange1.1g034556m.g, orange1.1g034604m.g, orange1.1g034629m.g, orange1.1g034643m.g, orange1.1g034689m.g,
orange1.1g034703m.g, orange1.1g034732m.g, orange1.1g034737m.g, orange1.1g034746m.g, orange1.1g034768m.g, orange1.1g034881m.g, orange1.1g034887m.g, orange1.1g034965m.g, orange1.1g035080m.g, orange1.1g035081m.g, orange1.1g035111m.g, orange1.1g035128m.g, orange1.1g035248m.g, orange1.1g035291m.g, orange1.1g035305m.g, orange1.1g035362m.g, orange1.1g035437m.g, orange1.1g035446m.g, orange1.1g035449m.g, orange1.1g035451m.g, orange1.1g035457m.g, orange1.1g035461m.g, orange1.1g035495m.g, orange1.1g035497m.g, orange1.1g035516m.g,
orange1.1g035543m.g, orange1.1g035568m.g, orange1.1g035597m.g, orange1.1g035615m.g, orange1.1g035690m.g, orange1.1g035737m.g, orange1.1g035782m.g, orange1.1g035879m.g, orange1.1g035982m.g, orange1.1g036017m.g, orange1.1g036021m.g, orange1.1g036078m.g, orange1.1g036173m.g, orange1.1g036227m.g, orange1.1g036279m.g, orange1.1g036308m.g, orange1.1g036337m.g, orange1.1g036420m.g, orange1.1g036472m.g, orange1.1g036497m.g, orange1.1g036611m.g, orange1.1g036628m.g, orange1.1g036675m.g, orange1.1g036838m.g, orange1.1g036841m.g,
orange1.1g036842m.g, orange1.1g036900m.g, orange1.1g036913m.g, orange1.1g036972m.g, orange1.1g037001m.g, orange1.1g037006m.g, orange1.1g037100m.g, orange1.1g037140m.g, orange1.1g037195m.g, orange1.1g037200m.g, orange1.1g037265m.g, orange1.1g037279m.g, orange1.1g037385m.g, orange1.1g037441m.g, orange1.1g037457m.g, orange1.1g037662m.g, orange1.1g037696m.g, orange1.1g037743m.g, orange1.1g037790m.g, orange1.1g037796m.g, orange1.1g037813m.g, orange1.1g037816m.g, orange1.1g037894m.g, orange1.1g037898m.g, orange1.1g037901m.g,
orange1.1g037936m.g, orange1.1g037963m.g, orange1.1g038005m.g, orange1.1g038024m.g, orange1.1g038048m.g, orange1.1g038087m.g, orange1.1g038161m.g, orange1.1g038180m.g, orange1.1g038211m.g, orange1.1g038229m.g, orange1.1g038247m.g, orange1.1g038251m.g, orange1.1g038256m.g, orange1.1g038285m.g, orange1.1g038287m.g, orange1.1g038288m.g, orange1.1g038311m.g, orange1.1g038380m.g, orange1.1g038397m.g, orange1.1g038419m.g, orange1.1g038447m.g, orange1.1g038477m.g, orange1.1g038546m.g, orange1.1g038585m.g, orange1.1g038621m.g,
orange1.1g038638m.g, orange1.1g038646m.g, orange1.1g038672m.g, orange1.1g038691m.g, orange1.1g038695m.g, orange1.1g038743m.g, orange1.1g038745m.g, orange1.1g038837m.g, orange1.1g038877m.g, orange1.1g038884m.g, orange1.1g038906m.g, orange1.1g038910m.g, orange1.1g038981m.g, orange1.1g039015m.g, orange1.1g039017m.g, orange1.1g039027m.g, orange1.1g039096m.g, orange1.1g039136m.g, orange1.1g039199m.g, orange1.1g039237m.g, orange1.1g039242m.g, orange1.1g039308m.g, orange1.1g039400m.g, orange1.1g039409m.g, orange1.1g039522m.g,
orange1.1g039524m.g, orange1.1g039538m.g, orange1.1g039555m.g, orange1.1g039571m.g, orange1.1g039601m.g, orange1.1g039695m.g, orange1.1g039714m.g, orange1.1g039724m.g, orange1.1g039881m.g, orange1.1g039882m.g, orange1.1g039926m.g, orange1.1g040032m.g, orange1.1g040120m.g, orange1.1g040133m.g, orange1.1g040143m.g, orange1.1g040164m.g, orange1.1g040195m.g, orange1.1g040208m.g, orange1.1g040253m.g, orange1.1g040328m.g, orange1.1g040357m.g, orange1.1g040393m.g, orange1.1g040402m.g, orange1.1g040459m.g, orange1.1g040541m.g,
orange1.1g040569m.g, orange1.1g040619m.g, orange1.1g040704m.g, orange1.1g040719m.g, orange1.1g040733m.g, orange1.1g040739m.g, orange1.1g040790m.g, orange1.1g040993m.g, orange1.1g041001m.g, orange1.1g041009m.g, orange1.1g041129m.g, orange1.1g041172m.g, orange1.1g041178m.g, orange1.1g041180m.g, orange1.1g041197m.g, orange1.1g041282m.g, orange1.1g041285m.g, orange1.1g041298m.g, orange1.1g041323m.g, orange1.1g041368m.g, orange1.1g041376m.g, orange1.1g041404m.g, orange1.1g041458m.g, orange1.1g041508m.g, orange1.1g041528m.g,
orange1.1g041543m.g, orange1.1g041609m.g, orange1.1g041658m.g, orange1.1g041780m.g, orange1.1g041781m.g, orange1.1g041782m.g, orange1.1g041878m.g, orange1.1g041947m.g, orange1.1g041976m.g, orange1.1g041992m.g, orange1.1g041994m.g, orange1.1g042002m.g, orange1.1g042013m.g, orange1.1g042035m.g, orange1.1g042074m.g, orange1.1g042091m.g, orange1.1g042209m.g, orange1.1g042278m.g, orange1.1g042280m.g, orange1.1g042318m.g, orange1.1g042324m.g, orange1.1g042326m.g, orange1.1g042342m.g, orange1.1g042466m.g, orange1.1g042559m.g,
orange1.1g042577m.g, orange1.1g042625m.g, orange1.1g042640m.g, orange1.1g042673m.g, orange1.1g042689m.g, orange1.1g042712m.g, orange1.1g042763m.g, orange1.1g042782m.g, orange1.1g042835m.g, orange1.1g042864m.g, orange1.1g042883m.g, orange1.1g042888m.g, orange1.1g042896m.g, orange1.1g042905m.g, orange1.1g042911m.g, orange1.1g042912m.g, orange1.1g042944m.g, orange1.1g042953m.g, orange1.1g042954m.g, orange1.1g042956m.g, orange1.1g042959m.g, orange1.1g042973m.g, orange1.1g042999m.g, orange1.1g043004m.g, orange1.1g043099m.g,
orange1.1g043129m.g, orange1.1g043153m.g, orange1.1g043165m.g, orange1.1g043269m.g, orange1.1g043296m.g, orange1.1g043323m.g, orange1.1g043355m.g, orange1.1g043394m.g, orange1.1g043439m.g, orange1.1g043586m.g, orange1.1g043597m.g, orange1.1g043609m.g, orange1.1g043612m.g, orange1.1g043617m.g, orange1.1g043702m.g, orange1.1g043707m.g, orange1.1g043736m.g, orange1.1g043742m.g, orange1.1g043760m.g, orange1.1g043847m.g, orange1.1g043863m.g, orange1.1g043869m.g, orange1.1g043934m.g, orange1.1g044046m.g, orange1.1g044049m.g,
orange1.1g044109m.g, orange1.1g044218m.g, orange1.1g044251m.g, orange1.1g044265m.g, orange1.1g044331m.g, orange1.1g044379m.g, orange1.1g044404m.g, orange1.1g044447m.g, orange1.1g044450m.g, orange1.1g044543m.g, orange1.1g044554m.g, orange1.1g044567m.g, orange1.1g044673m.g, orange1.1g044679m.g, orange1.1g044680m.g, orange1.1g044762m.g, orange1.1g044814m.g, orange1.1g044874m.g, orange1.1g044890m.g, orange1.1g045010m.g, orange1.1g045016m.g, orange1.1g045037m.g, orange1.1g045040m.g, orange1.1g045055m.g, orange1.1g045094m.g,
orange1.1g045159m.g, orange1.1g045232m.g, orange1.1g045235m.g, orange1.1g045244m.g, orange1.1g045255m.g, orange1.1g045268m.g, orange1.1g045314m.g, orange1.1g045342m.g, orange1.1g045379m.g, orange1.1g045433m.g, orange1.1g045472m.g, orange1.1g045475m.g, orange1.1g045501m.g, orange1.1g045524m.g, orange1.1g045533m.g, orange1.1g045545m.g, orange1.1g045557m.g, orange1.1g045573m.g, orange1.1g045666m.g, orange1.1g045684m.g, orange1.1g045760m.g, orange1.1g045863m.g, orange1.1g045871m.g, orange1.1g045897m.g, orange1.1g045926m.g,
orange1.1g045955m.g, orange1.1g045967m.g, orange1.1g045972m.g, orange1.1g046022m.g, orange1.1g046072m.g, orange1.1g046114m.g, orange1.1g046141m.g, orange1.1g046184m.g, orange1.1g046186m.g, orange1.1g046197m.g, orange1.1g046223m.g, orange1.1g046248m.g, orange1.1g046302m.g, orange1.1g046326m.g, orange1.1g046367m.g, orange1.1g046417m.g, orange1.1g046430m.g, orange1.1g046470m.g, orange1.1g046521m.g, orange1.1g046592m.g, orange1.1g046676m.g, orange1.1g046684m.g, orange1.1g046703m.g, orange1.1g046709m.g, orange1.1g046838m.g,
orange1.1g046840m.g, orange1.1g046843m.g, orange1.1g046956m.g, orange1.1g046957m.g, orange1.1g046971m.g, orange1.1g047002m.g, orange1.1g047019m.g, orange1.1g047074m.g, orange1.1g047086m.g, orange1.1g047168m.g, orange1.1g047219m.g, orange1.1g047330m.g, orange1.1g047340m.g, orange1.1g047379m.g, orange1.1g047408m.g, orange1.1g047450m.g, orange1.1g047478m.g, orange1.1g047481m.g, orange1.1g047493m.g, orange1.1g047538m.g, orange1.1g047608m.g, orange1.1g047637m.g, orange1.1g047712m.g, orange1.1g047740m.g, orange1.1g047779m.g,
orange1.1g047782m.g, orange1.1g047877m.g, orange1.1g047888m.g, orange1.1g047907m.g, orange1.1g047971m.g, orange1.1g048014m.g, orange1.1g048048m.g, orange1.1g048050m.g, orange1.1g048053m.g, orange1.1g048103m.g, orange1.1g048135m.g, orange1.1g048188m.g, orange1.1g048199m.g, orange1.1g048209m.g, orange1.1g048232m.g, orange1.1g048356m.g, orange1.1g048461m.g, orange1.1g048530m.g, orange1.1g048543m.g, orange1.1g048574m.g, orange1.1g048637m.g, orange1.1g048685m.g, orange1.1g048713m.g, orange1.1g048715m.g, orange1.1g048740m.g,
orange1.1g048785m.g

Regulon: orange1.1g024344m.g targets
